Mycolicibacterium fortuitum W6

Carbohydrate-active enzymes of this genome, by CAZy family (locus or protein name [GenBank protein]).
Taxonomy ID: 1766
Lineage: cellular organisms; Bacteria; Bacillati; Actinomycetota; Actinomycetes; Mycobacteriales; Mycobacteriaceae; Mycolicibacterium
Glycoside Hydrolases (GH) in 43 proteins; GlycosylTransferases (GT) in 44 proteins; Carbohydrate Esterases (CE) in 23 proteins; Carbohydrate-Binding Modules (CBM) in 8 proteins

GH1 (1): H8Z59_00690 [UBV24451.1]
GH2 (1): H8Z59_15165 [UBV24740.1]
GH3 (2): H8Z59_19355 (fragment) [UBV24820.1]; H8Z59_31075 [UBV21531.1]
GH5 (2): H8Z59_01095 [UBV24458.1]; H8Z59_27520 [UBV20910.1]
GH6 (1): H8Z59_30000 [UBV21354.1]
GH13 (5): H8Z59_14935 [UBV24296.1]; H8Z59_10855 [UBV23572.1]; H8Z59_16785 (TreY) [UBV19028.1]; H8Z59_09495 [UBV23338.1]; H8Z59_01700 (TreS) [UBV21985.1]
GH15 (2): H8Z59_11565 [UBV24682.1]; H8Z59_10730 [UBV23549.1]
GH16 (2): H8Z59_29400 [UBV25000.1]; H8Z59_07360 [UBV22957.1]
GH38 (1): H8Z59_25555 [UBV20575.1]
GH57 (1): H8Z59_20150 [UBV19635.1]
GH63 (1): H8Z59_00780 [UBV21821.1]
GH65 (1): H8Z59_23415 [UBV24895.1]
GH76 (1): H8Z59_28890 [UBV21152.1]
GH77 (1): H8Z59_14540 (MalQ) [UBV24225.1]
GH176 (1): H8Z59_13380 [UBV24020.1]
GH178 (1): H8Z59_01805 [UBV22002.1]
GH183 (5): H8Z59_12085 [UBV23794.1]; H8Z59_12265 [UBV23826.1]; H8Z59_21250 [UBV19833.1]; H8Z59_12125 [UBV23801.1]; H8Z59_03055 [UBV24498.1]
GHnc (10): H8Z59_15550 [UBV24401.1]; H8Z59_11255 [UBV23641.1]; H8Z59_12585 [UBV23885.1]; H8Z59_26735 [UBV24947.1]; H8Z59_11250 [UBV23640.1]; H8Z59_08705 [UBV23201.1]; H8Z59_10360 [UBV23487.1]; H8Z59_07060 [UBV22908.1]; H8Z59_00955 [UBV21853.1]; H8Z59_00965 [UBV21855.1]
GT1 (6): H8Z59_28980 (fragment) [UBV24992.1]; H8Z59_16410 [UBV18965.1]; H8Z59_22930 [UBV20132.1]; H8Z59_18635 [UBV19358.1]; H8Z59_16420 [UBV18966.1]; H8Z59_16385 [UBV18962.1]
GT2 (7): H8Z59_13655 [UBV24070.1]; H8Z59_03780 [UBV24512.1]; H8Z59_02265 [UBV24486.1]; H8Z59_02095 [UBV22054.1]; H8Z59_09160 [UBV23278.1]; H8Z59_22270 [UBV20011.1]; H8Z59_25330 (MftF) [UBV20532.1]
GT4 (10): H8Z59_15020 [UBV24312.1]; H8Z59_12725 [UBV24694.1]; H8Z59_13385 [UBV24021.1]; H8Z59_01795 [UBV22000.1]; H8Z59_05065 (MshA) [UBV22565.1]; H8Z59_17485 [UBV19153.1]; H8Z59_05510 [UBV22636.1]; H8Z59_20155 [UBV19636.1]; H8Z59_08635 (GlgA) [UBV23188.1]; H8Z59_31150 [UBV21544.1]
GT9 (1): H8Z59_22510 [UBV24877.1]
GT20 (1): H8Z59_27605 [UBV20926.1]
GT28 (1): H8Z59_13005 (MurG) [UBV23959.1]
GT35 (1): H8Z59_09500 [UBV23339.1]
GT39 (1): H8Z59_06845 [UBV22869.1]
GT51 (3): H8Z59_00855 [UBV24453.1]; H8Z59_12020 (Pona2) [UBV23782.1]; H8Z59_03475 (Pona2) [UBV22291.1]
GT53 (4): H8Z59_02185 [UBV24483.1]; H8Z59_25985 [UBV24934.1]; H8Z59_02190 [UBV22069.1]; H8Z59_02180 [UBV22068.1]
GT81 (1): H8Z59_08615 [UBV24621.1]
GT83 (1): H8Z59_13880 [UBV24111.1]
GT85 (1): H8Z59_02195 [UBV22070.1]
GT87 (3): H8Z59_12760 [UBV23915.1]; H8Z59_01920 [UBV24476.1]; H8Z59_08315 [UBV24615.1]
GT89 (1): H8Z59_02110 [UBV24480.1]
GT119 (2): H8Z59_13000 (FtsW) [UBV23958.1]; H8Z59_00520 [UBV21774.1]
CE1 (6): H8Z59_01360 [UBV24462.1]; H8Z59_02120 [UBV24481.1]; H8Z59_14915 [UBV24293.1]; H8Z59_05470 [UBV22631.1]; H8Z59_21410 [UBV19856.1]; H8Z59_02115 [UBV22057.1]
CE4 (2): H8Z59_08930 [UBV23240.1]; H8Z59_07840 [UBV23044.1]
CE5 (12): H8Z59_23900 [UBV24909.1]; H8Z59_11940 [UBV23768.1]; H8Z59_25835 [UBV24929.1]; H8Z59_05810 [UBV22687.1]; H8Z59_02340 [UBV22092.1]; H8Z59_01160 [UBV21889.1]; H8Z59_23895 [UBV20292.1]; H8Z59_07275 [UBV22941.1]; H8Z59_30440 [UBV21423.1]; H8Z59_21275 [UBV19836.1]; H8Z59_23890 [UBV20291.1]; H8Z59_27525 [UBV20911.1]
CE9 (1): H8Z59_21175 (NagA) [UBV19819.1]
CE14 (2): H8Z59_07745 (McA) [UBV23026.1]; H8Z59_08405 (MshB) [UBV23147.1]
CBM2 (1): H8Z59_15605 [UBV24750.1]
CBM48+GH13 (4): H8Z59_01740 (GlgX) [UBV24472.1]; H8Z59_16790 (TreZ) [UBV19029.1]; H8Z59_09490 (GlgB) [UBV23337.1]; H8Z59_16780 (GlgX) [UBV19027.1]
CBM50 (2): H8Z59_14580 [UBV24232.1]; H8Z59_29325 [UBV24997.1]
CBM50+CBM50+CBM50 (1): H8Z59_15545 [UBV24400.1]